7,8-dihydroneopterin triphosphate biosynthesis in Virgisporangium aliadipatigenens

Class: Cofactor biosynthesis. Proteins placed by automatic annotation (unreviewed entries).

Sub-pathway: 7,8-dihydroneopterin triphosphate from GTP
Step 1 of 1: GTP cyclohydrolase I (EC 3.5.4.16). Genes: folE (Val02_86950, A0A8J3YUA7)
  GTP + H2O = 7,8-dihydroneopterin 3'-triphosphate + formate + H(+) [RHEA:17473]
